Chorismate biosynthesis in Acinetobacter pragensis

Class: Metabolic intermediate biosynthesis. Proteins placed by automatic annotation (unreviewed entries).

Sub-pathway: chorismate from D-erythrose 4-phosphate and phosphoenolpyruvate
Step 1 of 7: 3-deoxy-7-phosphoheptulonate synthase (EC 2.5.1.54). Genes: AZH43_08055 (A0A151Y446), AZH43_07040 (A0A151Y5H5)
  D-erythrose 4-phosphate + phosphoenolpyruvate + H2O = 7-phospho-2-dehydro-3-deoxy-D-arabino-heptonate + phosphate [RHEA:14717]
Step 2 of 7: 3-dehydroquinate synthase (EC 4.2.3.4). Genes: aroB (AZH43_16975, A0A151XYZ4)
  7-phospho-2-dehydro-3-deoxy-D-arabino-heptonate = 3-dehydroquinate + phosphate [RHEA:21968]
Step 3 of 7: 3-dehydroquinate dehydratase (EC 4.2.1.10). Genes: aroQ (AZH43_16780, A0A151XYT0), aroD (AZH43_05110, A0A151Y617)
  3-dehydroquinate = 3-dehydroshikimate + H2O [RHEA:21096]
Step 4 of 7: shikimate dehydrogenase (NADP(+)) (EC 1.1.1.25). Genes: aroE (AZH43_13260, A0A151Y1I6)
  shikimate + NADP(+) = 3-dehydroshikimate + NADPH + H(+) [RHEA:17737]
Step 5 of 7: shikimate kinase (EC 2.7.1.71). Genes: aroK (AZH43_16970, A0A151XYF6)
  shikimate + ATP = 3-phosphoshikimate + ADP + H(+) [RHEA:13121]
Step 6 of 7: 3-phosphoshikimate 1-carboxyvinyltransferase (EC 2.5.1.19). Genes: aroA (AZH43_02735, A0A151XZ28)
  3-phosphoshikimate + phosphoenolpyruvate = 5-O-(1-carboxyvinyl)-3-phosphoshikimate + phosphate [RHEA:21256]
Step 7 of 7: chorismate synthase (EC 4.2.3.5). Genes: aroC (AZH43_07000, A0A151Y5A9)
  5-O-(1-carboxyvinyl)-3-phosphoshikimate = chorismate + phosphate [RHEA:21020]
